Ethylene biosynthesis from methionine

Organism: Triticum dicoccoides
Source: Plant Reactome R-TDI-1119334; GO: ethylene biosynthetic process (GO:0009693)

Inferred computationally, by protein orthology, from the curated rice pathway; names of forms and residue numbers follow that pathway's proteins.

Parent pathway: Ethylene biosynthesis and signaling

Steps in order:

Step 1: Methionine adenosyltransferase
Reaction: L-Met + ATP + H2O → AdoMet + Pi + PPi
Takes place in: cytosol
Catalyst: S-adenosylmethionine synthetases, methionine adenosyltransferase activity (EC 2.5.1.6)
Where:
  L-Met = L-methionine zwitterion
  AdoMet = S-adenosyl-L-methionine zwitterion
  S-adenosylmethionine synthetases = any of Homologues of S-adenosylmethionine synthetase (LOC_OS01G18860.1), Homologues of S-adenosylmethionine synthetase (LOC_OS01G22010.1)
  Homologues of S-adenosylmethionine synthetase (LOC_OS01G18860.1) = any of TRIDC6AG024270, TRIDC6BG029570
  Homologues of S-adenosylmethionine synthetase (LOC_OS01G22010.1) = any of LOC119317352, LOC119276021, LOC119322711, TRIDC6BG045190, LOC119268092, TRIDC6AG038210
Follows, from another pathway: 5-methyltetrahydropteroyltriglutamate--homocysteine S-methyltransferase (in S-adenosyl-L-methionine cycle)
Leads to: step 2

Step 2: 1-aminocyclopropane-1-carboxylate synthase
Reaction: AdoMet → 5'-methylthioadenosine + 1-aminocyclopropane-1-carboxylate
Takes place in: cytosol
Catalyst: aminocyclopropane carboxylate synthetase, 1-aminocyclopropane-1-carboxylate synthase activity (EC 4.4.1.14)
Where:
  5'-methylthioadenosine = 5'-S-methyl-5'-thioadenosine
  1-aminocyclopropane-1-carboxylate = 1-aminocyclopropanecarboxylic acid
  aminocyclopropane carboxylate synthetase = any of Homologues of aminocyclopropane carboxylate synthase (LOC_OS04G48850.1), Homologues of aminocyclopropane carboxylate synthase (LOC_OS05G25490.1), Homologues of aminocyclopropane carboxylase synthase (LOC_OS03G51740.1)
  Homologues of aminocyclopropane carboxylate synthase (LOC_OS04G48850.1) = any of TRIDC2BG060250, TRIDC2AG057390
  Homologues of aminocyclopropane carboxylate synthase (LOC_OS05G25490.1) = any of TRIDC3BG017580, TRIDC3AG013130
  Homologues of aminocyclopropane carboxylase synthase (LOC_OS03G51740.1) = any of TRIDC4AG040120, TRIDC4BG009020
Leads to: step 3
Leads on, in another pathway, to: Methylthioadenosine nucleosidase (in Methionine salvage pathway)

Step 3: 1-aminocyclopropane-1-carboxylate oxidase
Reaction: 1-aminocyclopropane-1-carboxylate + AscH- + O2 → CO2 + H2O + L-dehydro-ascorbate + ethylene + HCN
Takes place in: cytosol
Catalyst: Homologues of 1-aminocyclopropane-1-carboxylate oxidase protein (LOC_OS09G27820.1), 1-aminocyclopropane-1-carboxylate oxidase activity (EC 1.14.17.4)
Where:
  AscH- = L-ascorbate
  ethylene = ethene
  HCN = hydrogen cyanide
  Homologues of 1-aminocyclopropane-1-carboxylate oxidase protein (LOC_OS09G27820.1) = any of LOC119301784, LOC119309907, LOC119301783, LOC119309902

Participating genes (18): LOC119268092, LOC119276021, LOC119301783, LOC119301784, LOC119309902, LOC119309907, LOC119317352, LOC119322711, TRIDC2AG057390, TRIDC2BG060250, TRIDC3AG013130, TRIDC3BG017580, TRIDC4AG040120, TRIDC4BG009020, TRIDC6AG024270, TRIDC6AG038210, TRIDC6BG029570, TRIDC6BG045190